A KEGG organism pathway
Organism: Oxalobacter formigenes (Prokaryotes > Bacteria > Betaproteobacteria > Oxalobacter)
Genes are placed on KEGG's reference pathway by orthology. The organism may not use every step.

Reaction sequence 1
1. L-Aspartate => 4-Phospho-L-aspartate. ATP + L-Aspartate <=> ADP + 4-Phospho-L-aspartate (R00480, EC 2.7.2.4). Catalysed by aspartate kinase: BRW83_2154.
2. 4-Phospho-L-aspartate => L-Aspartate 4-semialdehyde. L-Aspartate 4-semialdehyde + Orthophosphate + NADP+ <=> 4-Phospho-L-aspartate + NADPH + H+ (R02291, EC 1.2.1.11). Catalysed by aspartate-semialdehyde dehydrogenase: asd (BRW83_0757).
3. L-Aspartate 4-semialdehyde <=> L-Homoserine. L-Homoserine + NAD+ <=> L-Aspartate 4-semialdehyde + NADH + H+ (R01773, EC 1.1.1.3). Catalysed by homoserine dehydrogenase: hom (BRW83_1040). Alternatively: L-Homoserine + NADP+ <=> L-Aspartate 4-semialdehyde + NADPH + H+ (R01775, EC 1.1.1.3). Catalysed by homoserine dehydrogenase: hom.
4. L-Homoserine => O-Phospho-L-homoserine. ATP + L-Homoserine <=> ADP + O-Phospho-L-homoserine (R01771, EC 2.7.1.39). Catalysed by homoserine kinase type II: thrB (BRW83_0268).
5. O-Phospho-L-homoserine => L-Threonine. O-Phospho-L-homoserine + H2O <=> L-Threonine + Orthophosphate (R01466, EC 4.2.3.1). Catalysed by threonine synthase: thrC (BRW83_1013).

Reaction sequence 2 (genes listed for only part of it)
1. 3-Phospho-D-glycerate <=> 3-Phosphonooxypyruvate. 3-Phospho-D-glycerate + NAD+ <=> 3-Phosphonooxypyruvate + NADH + H+ (R01513, EC 1.1.1.95). Catalysed by D-3-phosphoglycerate dehydrogenase / 2-oxoglutarate reductase: serA (BRW83_1019).
2. 3-Phosphonooxypyruvate <=> O-Phospho-L-serine. O-Phospho-L-serine + 2-Oxoglutarate <=> 3-Phosphonooxypyruvate + L-Glutamate (R04173, EC 2.6.1.52). Catalysed by phosphoserine aminotransferase: serC (BRW83_2212).
3. O-Phospho-L-serine => L-Serine. Reaction R00582. No gene is listed for this step.

Further reactions
  Glycine <=> L-Serine. 5,10-Methylenetetrahydrofolate + Glycine + H2O <=> Tetrahydrofolate + L-Serine (R00945, EC 2.1.2.1). Catalysed by glycine hydroxymethyltransferase: glyA (BRW83_0334).
  L-Serine => Pyruvate. L-Serine <=> Pyruvate + Ammonia (R00220, EC 4.3.1.17, 4.3.1.19). Catalysed by L-serine dehydratase: sdhA (BRW83_1117), sdhB (BRW83_1118); threonine dehydratase: ilvA (BRW83_0133).
  Dihydrolipoylprotein => Lipoylprotein. Dihydrolipoylprotein + NAD+ <=> Lipoylprotein + NADH + H+ (R03815, EC 1.8.1.4). Catalysed by dihydrolipoyl dehydrogenase: lpdA (BRW83_0482), lpd (BRW83_1791).
  Glycine <=> Glyoxylate. Glycine + 2-Oxoglutarate <=> Glyoxylate + L-Glutamate (R00372, EC 2.6.1.44). Catalysed by alanine-glyoxylate transaminase / serine-glyoxylate transaminase / serine-pyruvate transaminase: pucG_1 (BRW83_0220), pucG_2 (BRW83_0558).
  L-Threonine => 2-Oxobutanoate. L-Threonine <=> 2-Oxobutanoate + Ammonia (R00996, EC 4.3.1.19). Catalysed by threonine dehydratase: ilvA.
  L-Serine <=> Hydroxypyruvate. L-Serine + Pyruvate <=> Hydroxypyruvate + L-Alanine (R00585, EC 2.6.1.51). Catalysed by alanine-glyoxylate transaminase / serine-glyoxylate transaminase / serine-pyruvate transaminase: pucG_1, pucG_2.
  L-Serine <=> Glycine. L-Serine + Glyoxylate <=> Hydroxypyruvate + Glycine (R00588, EC 2.6.1.45). Catalysed by alanine-glyoxylate transaminase / serine-glyoxylate transaminase / serine-pyruvate transaminase: pucG_1, pucG_2.
  L-Serine => Phosphatidylserine. CDP-diacylglycerol + L-Serine <=> CMP + Phosphatidylserine (R01800, EC 2.7.8.8). Catalysed by CDP-diacylglycerol---serine O-phosphatidyltransferase: BRW83_2179.
  L-Serine => L-Tryptophan. L-Serine + Indoleglycerol phosphate <=> L-Tryptophan + D-Glyceraldehyde 3-phosphate + H2O (R02722, EC 4.2.1.20). Catalysed by tryptophan synthase alpha chain: trpA (BRW83_0768); tryptophan synthase beta chain: trpB_1 (BRW83_0402), trpB_2 (BRW83_0767).
  D-Glycerate <=> Hydroxypyruvate. D-Glycerate + NAD+ <=> Hydroxypyruvate + NADH + H+ (R01388, EC 1.1.1.81). Catalysed by glyoxylate/hydroxypyruvate reductase: ghrA (BRW83_0470).
  D-Glycerate <=> Hydroxypyruvate. D-Glycerate + NADP+ <=> Hydroxypyruvate + NADPH + H+ (R01392, EC 1.1.1.79, 1.1.1.81). Catalysed by glyoxylate/hydroxypyruvate reductase: ghrA.
  D-Glycerate => 2-Phospho-D-glycerate. D-Glycerate + ATP <=> 2-Phospho-D-glycerate + ADP (R08572, EC 2.7.1.165). Catalysed by glycerate 2-kinase: ttuD (BRW83_0358).
  2-Phospho-D-glycerate <=> 3-Phospho-D-glycerate (R01518, EC 5.4.2.11). Catalysed by 2,3-bisphosphoglycerate-dependent phosphoglycerate mutase: gpmA (BRW83_0408); 2,3-bisphosphoglycerate-dependent phosphoglycerate mutase: pspA (BRW83_0648).

This pathway is Glycine, serine and threonine metabolism - Oxalobacter formigenes.
KEGG pathway ofo00260
Class: Metabolism > Amino acid metabolism

Modules complete in this genome
  Threonine biosynthesis, aspartate => homoserine => threonine (M00018)
